A KEGG organism pathway
Organism: Molossus molossus (Pallas's mastiff bat) (Eukaryotes > Animals > Mammals > Chiroptera)
The steps and any description are KEGG's general ones. This genome's genes are matched to them by orthology.

Interactions and regulation (reference wiring, genes placed by orthology):
Key: -> activation, -| inhibition, => induced expression, =| repressed expression, --- binding, -+- dissociation, ..> indirect effect, -/- lost interaction, ... state change.
Acetylcholine -> CHRM3
CHRM3 -> GNAQ
GNAQ -> PLCB1 group (PLCB1, PLCB4, PLCB3, PLCB2)
PLCB1 group -> D-myo-Inositol 1,4,5-trisphosphate
D-myo-Inositol 1,4,5-trisphosphate -> ITPR1/ITPR2/ITPR3
Diacylglycerol -> PLCB1 group; PRKCA/PRKCB/PRKCG
PRKCA/PRKCB/PRKCG -> EZR (phosphorylation)
EZR --- ACTB/ACTG1
GAST/118624488 [GAST] -> CCKBR
CCKBR -> GNAQ
Calcium cation -> CALM1 group (CALM1, CALM2, CALM3, CALML4, CALML6, 118619605 [CALM], 118627560 [CALM], 118628169 [CALM], 118631897 [CALM], 118636313 [CALM], 118640095 [CALM])
CALM1 group -> CAMK2D group (CAMK2D, CAMK2B, CAMK2G, CAMK2A); MYLK group (MYLK, MYLK2, MYLK4, MYLK3)
SST -> SSTR2
SSTR2 -> GNAI1/GNAI2/GNAI3
GNAI1/GNAI2/GNAI3 -| ADCY1 group (ADCY1, ADCY2, ADCY3, ADCY4, ADCY5, ADCY6, ADCY7, ADCY8, ADCY9)
ADCY1 group -> 3',5'-Cyclic AMP
3',5'-Cyclic AMP -> PRKACA/PRKACB
3',5'-Cyclic AMP -> KCNE2/KCNQ1; KCNJ1 group (KCNJ1, KCNJ2, KCNJ10, KCNJ16) (indirect effect)
PRKACA/PRKACB -> EZR (phosphorylation)
Histamine -> HRH2
HRH2 -> GNAS/118618304 [GNAS]
GNAS/118618304 [GNAS] -> ADCY1 group

Genes:
MYLK (118617212): myosin light chain kinase, smooth muscle isoform X1 [K00907; EC 2.7.11.18]
MYLK2 (118618547): myosin light chain kinase 2, skeletal/cardiac muscle [K00907; EC 2.7.11.18]
MYLK4 (118626541): myosin light chain kinase family member 4 isoform X1 [K00907; EC 2.7.11.18]
MYLK3 (118639281): myosin light chain kinase 3 [K00907; EC 2.7.11.18]
118636912: sodium/potassium-transporting ATPase subunit alpha-4 [K01539; EC 7.2.2.13]
ATP1A2 (118637061): sodium/potassium-transporting ATPase subunit alpha-2 [K01539; EC 7.2.2.13]
ATP1A1 (118637940): sodium/potassium-transporting ATPase subunit alpha-1 isoform X1 [K01539; EC 7.2.2.13]
ATP1A3 (118638724): sodium/potassium-transporting ATPase subunit alpha-3 isoform X1 [K01539; EC 7.2.2.13]
ATP1B3 (118633048): sodium/potassium-transporting ATPase subunit beta-3 isoform X1 [K01540]
ATP1B2 (118634933): sodium/potassium-transporting ATPase subunit beta-2 isoform X1 [K01540]
ATP1B4 (118636327): protein ATP1B4 isoform X1 [K01540]
ATP1B1 (118637584): sodium/potassium-transporting ATPase subunit beta-1 [K01540]
ATP4A (118638589): potassium-transporting ATPase alpha chain 1 [K01542; EC 7.2.2.19]
ATP4B (118622394): potassium-transporting ATPase subunit beta [K01543; EC 7.2.2.19]
CALM1 (118617946): calmodulin-1 [K02183]
118619605: calmodulin-1 [K02183]
118627560: calmodulin-like [K02183]
118628169: calmodulin-1-like [K02183]
CALM2 (118630484): calmodulin-2 [K02183]
118631897: calmodulin-like protein 3 [K02183]
118636313: calmodulin-1-like [K02183]
CALM3 (118638252): calmodulin-3 [K02183]
118640095: calmodulin-like [K02183]
CALML4 (118640172): LOW QUALITY PROTEIN: calmodulin-like protein 4 [K02183]
CALML6 (118643424): calmodulin-like protein 6 [K02183]
PRKCA (118633872): protein kinase C alpha type isoform X1 [K02677; EC 2.7.11.13]
CHRM3 (118640583): muscarinic acetylcholine receptor M3 [K04131]
HRH2 (118616063): histamine H2 receptor [K04150]
CCKBR (118616784): gastrin/cholecystokinin type B receptor isoform X1 [K04195]
SSTR2 (118634568): somatostatin receptor type 2 [K04218]
PRKACA (118615793): cAMP-dependent protein kinase catalytic subunit alpha [K04345; EC 2.7.11.11]
PRKACB (118626166): cAMP-dependent protein kinase catalytic subunit beta isoform X1 [K04345; EC 2.7.11.11]
CAMK2D (118615118): calcium/calmodulin-dependent protein kinase type II subunit delta isoform X1 [K04515; EC 2.7.11.17]
CAMK2B (118619531): calcium/calmodulin-dependent protein kinase type II subunit beta isoform X1 [K04515; EC 2.7.11.17]
CAMK2G (118632270): calcium/calmodulin-dependent protein kinase type II subunit gamma isoform X1 [K04515; EC 2.7.11.17]
CAMK2A (118643618): calcium/calmodulin-dependent protein kinase type II subunit alpha isoform X1 [K04515; EC 2.7.11.17]
GNAI1 (118620140): guanine nucleotide-binding protein G(i) subunit alpha-1 [K04630]
GNAI2 (118632994): guanine nucleotide-binding protein G(i) subunit alpha-2 [K04630]
GNAI3 (118637975): guanine nucleotide-binding protein G(i) subunit alpha [K04630]
GNAS (118618303): guanine nucleotide-binding protein G(s) subunit alpha isoforms XLas isoform X1 [K04632]
118618304: neuroendocrine secretory protein 55-like [K04632]
GNAQ (118629502): guanine nucleotide-binding protein G(q) subunit alpha isoform X1 [K04634]
KCNE2 (118617631): potassium voltage-gated channel Isk-related subfamily E member 2 [K04896]
KCNK2 (118637323): potassium channel subfamily K member 2 [K04913]
KCNK10 (118635493): potassium channel subfamily K member 10 [K04920]
KCNQ1 (118643207): potassium voltage-gated channel subfamily KQT member 1 [K04926]
ITPR1 (118632878): inositol 1,4,5-trisphosphate receptor type 1 isoform X1 [K04958]
ITPR2 (118623451): inositol 1,4,5-trisphosphate receptor type 2 isoform X1 [K04959]
ITPR3 (118621173): inositol 1,4,5-trisphosphate receptor type 3 [K04960]
KCNJ1 (118640140): potassium inwardly-rectifying channel subfamily J member 1 [K04995]
KCNJ2 (118634316): potassium inwardly-rectifying channel subfamily J member 2 [K04996]
KCNJ10 (118637445): potassium inwardly-rectifying channel subfamily J member 10 [K05003]
KCNJ16 (118634835): potassium inwardly-rectifying channel subfamily J member 16 [K05009]
CFTR (118619948): cystic fibrosis transmembrane conductance regulator [K05031; EC 5.6.1.6]
SST (118617743): somatostatin [K05237]
ACTB (118616016): actin, cytoplasmic 1 [K05692]
ACTG1 (118635031): actin, cytoplasmic 2 [K05692]
SLC9A1 (118626285): sodium/hydrogen exchanger 1 [K05742]
PLCB1 (118618293): 1-phosphatidylinositol 4,5-bisphosphate phosphodiesterase beta-1 [K05858; EC 3.1.4.11]
PLCB4 (118618784): 1-phosphatidylinositol 4,5-bisphosphate phosphodiesterase beta-4 [K05858; EC 3.1.4.11]
PLCB3 (118628278): 1-phosphatidylinositol 4,5-bisphosphate phosphodiesterase beta-3 [K05858; EC 3.1.4.11]
PLCB2 (118632151): 1-phosphatidylinositol 4,5-bisphosphate phosphodiesterase beta-2 [K05858; EC 3.1.4.11]
EZR (118620909): ezrin [K08007]
ADCY1 (118620164): adenylate cyclase type 1 [K08041; EC 4.6.1.1]
ADCY2 (118642779): adenylate cyclase type 2 [K08042; EC 4.6.1.1]
ADCY3 (118630645): adenylate cyclase type 3 [K08043; EC 4.6.1.1]
ADCY4 (118631458): adenylate cyclase type 4 [K08044; EC 4.6.1.1]
ADCY5 (118617134): adenylate cyclase type 5 isoform X1 [K08045; EC 4.6.1.1]
ADCY6 (118623920): adenylate cyclase type 6 isoform X1 [K08046; EC 4.6.1.1]
ADCY7 (118639510): adenylate cyclase type 7 isoform X1 [K08047; EC 4.6.1.1]
ADCY8 (118631528): adenylate cyclase type 8 isoform X1 [K08048; EC 4.6.1.1]
ADCY9 (118642221): adenylate cyclase type 9 [K08049; EC 4.6.1.1]
118624488: gastrin [K13768]
GAST (118633728): gastrin [K13768]
SLC4A2 (118619782): anion exchange protein 2 isoform X1 [K13855]
SLC9A4 (118630605): solute carrier family 9 (sodium/hydrogen exchanger), member 4 [K13961]
SLC26A7 (118631515): solute carrier family 26 (anion exchange transporter), member 7 [K13962]
CA2 (118631896): carbonic anhydrase 2 isoform X1 [K18245; EC 4.2.1.1]
PRKCB (118641370): protein kinase C beta type isoform X1 [K19662; EC 2.7.11.13]
PRKCG (118638191): protein kinase C gamma type [K19663; EC 2.7.11.13]

This pathway is Gastric acid secretion - Molossus molossus (Pallas's mastiff bat).
KEGG pathway mmf04971
Class: Organismal Systems > Digestive system
